Organism: Dictyobacter vulcani. Proteins placed by automatic annotation (unreviewed entries).

Sub-pathway: L-isoleucine from 2-oxobutanoate
Step 1 of 4: acetolactate synthase (EC 2.2.1.6). Genes: ilvH (KDW_35330, A0A5J4KSH7)
  2 pyruvate + H(+) = (2S)-2-acetolactate + CO2 [RHEA:25249]
Step 2 of 4: ketol-acid reductoisomerase (NADP(+)) (EC 1.1.1.86); ketol-acid reductoisomerase [NAD(P)(+)] (EC 1.1.1.383). Genes: ilvC (KDW_35340, A0A5J4KQA5), ilvC (KDW_33710, A0A5J4KT31)
  (2R)-2,3-dihydroxy-3-methylbutanoate + NADP(+) = (2S)-2-acetolactate + NADPH + H(+) [RHEA:22068]
  (2R,3R)-2,3-dihydroxy-3-methylpentanoate + NADP(+) = (S)-2-ethyl-2-hydroxy-3-oxobutanoate + NADPH + H(+) [RHEA:13493]
Step 4 of 4: branched-chain-amino-acid transaminase (EC 2.6.1.42). Genes: ilvE (KDW_16780, A0A5J4KQM6)
  L-isoleucine + 2-oxoglutarate = (S)-3-methyl-2-oxopentanoate + L-glutamate [RHEA:24801]
  L-leucine + 2-oxoglutarate = 4-methyl-2-oxopentanoate + L-glutamate [RHEA:18321]
  L-valine + 2-oxoglutarate = 3-methyl-2-oxobutanoate + L-glutamate [RHEA:24813]

Pathway: L-isoleucine biosynthesis (amino-acid biosynthesis) in Dictyobacter vulcani.
